Traes_2AL_FC6DD1383 targets (part 13 of 14)
Triticum aestivum, PlantRegMap

Genes with the motif in their promoter, continued:
Traes_6BS_746041E12, Traes_6BS_76988E60D, Traes_6BS_77D8DE4BC, Traes_6BS_78FE25CD9, Traes_6BS_7E2C8432F, Traes_6BS_804DA0429, Traes_6BS_807073A3B, Traes_6BS_837B607E0, Traes_6BS_83EAC5FBE, Traes_6BS_8763579A7, Traes_6BS_8837AC45F, Traes_6BS_88C7A313B, Traes_6BS_98EC1CC44, Traes_6BS_9B5E0D636, Traes_6BS_9F9E2FBB7, Traes_6BS_A09EEDEA0, Traes_6BS_A8901EA1F, Traes_6BS_AA1B5BD82, Traes_6BS_AA4762A4C, Traes_6BS_AABC595C0, Traes_6BS_AD9956B94, Traes_6BS_B0CA820F9, Traes_6BS_B59D85BB7, Traes_6BS_BA8489C46, Traes_6BS_BF7EACB5A,
Traes_6BS_C00B636F0, Traes_6BS_C0541C405, Traes_6BS_C3B62363E, Traes_6BS_C73BCAF43, Traes_6BS_CBD931158, Traes_6BS_CC20739DE, Traes_6BS_CD19B82EC, Traes_6BS_D07E7C577, Traes_6BS_D314BF61D, Traes_6BS_D84ECBD67, Traes_6BS_DC3A58192, Traes_6BS_E63E326DB, Traes_6BS_E96E17B28, Traes_6BS_E96E17B281, Traes_6BS_E98E40714, Traes_6BS_F162E72F8, Traes_6BS_F1AD4BAC6, Traes_6BS_F7467724F, Traes_6BS_FC2CB372F, Traes_6DL_00650EDD1, Traes_6DL_00C849B2A, Traes_6DL_010CF6D08, Traes_6DL_01E98F119, Traes_6DL_01E9A5EC9, Traes_6DL_023A8C257,
Traes_6DL_02C9D8BA3, Traes_6DL_036A01718, Traes_6DL_04F818D04, Traes_6DL_054A0B376, Traes_6DL_0627C21E2, Traes_6DL_066298459, Traes_6DL_066C8EB9F, Traes_6DL_06FF61753, Traes_6DL_074DBBE24, Traes_6DL_080D71070, Traes_6DL_0A01E0496, Traes_6DL_0B541496F, Traes_6DL_0E50C67C2, Traes_6DL_0F2393F8E, Traes_6DL_0F326A0FA, Traes_6DL_0FE23AAD8, Traes_6DL_101820840, Traes_6DL_101F49DA5, Traes_6DL_11374490D, Traes_6DL_126357B0A, Traes_6DL_1334C2E40, Traes_6DL_134445958, Traes_6DL_136BE8DBA, Traes_6DL_13EE30C41, Traes_6DL_147BFB8FF,
Traes_6DL_156191BA0, Traes_6DL_157A2B9FB, Traes_6DL_16279F989, Traes_6DL_162F04063, Traes_6DL_164671C3E, Traes_6DL_174D8540E, Traes_6DL_17A9E24AA, Traes_6DL_17B0784C6, Traes_6DL_17F260139, Traes_6DL_17FB6CE15, Traes_6DL_18FD1D21F, Traes_6DL_190B08276, Traes_6DL_19EBEA68F, Traes_6DL_1A0ACFDF0, Traes_6DL_1B77BC5531, Traes_6DL_1CADA782C, Traes_6DL_1CB111965, Traes_6DL_1D27A5347, Traes_6DL_1E23A83CD, Traes_6DL_1EAC290E0, Traes_6DL_1EF7D8E56, Traes_6DL_1F3E2EB62, Traes_6DL_1FD00AF99, Traes_6DL_1FEF95282, Traes_6DL_20A343A96,
Traes_6DL_21618BF83, Traes_6DL_239151DA0, Traes_6DL_241D10DDA, Traes_6DL_244C908B5, Traes_6DL_256D92F8A, Traes_6DL_2741ED59B, Traes_6DL_27D4FA76F, Traes_6DL_2811F0947, Traes_6DL_28B69E568, Traes_6DL_2905111FF, Traes_6DL_2918A17AC, Traes_6DL_2A8002D441, Traes_6DL_2A8470A5D, Traes_6DL_2A99B8CDC, Traes_6DL_2AD1249D8, Traes_6DL_2B9EB1505, Traes_6DL_2BB7082E6, Traes_6DL_2BBE97178, Traes_6DL_2C3EC4BAB, Traes_6DL_2C820896C, Traes_6DL_2CA635009, Traes_6DL_2D6FA4E95, Traes_6DL_2EC510752, Traes_6DL_2F14F99C2, Traes_6DL_30AD166CD,
Traes_6DL_31426544C, Traes_6DL_31D678054, Traes_6DL_31EE00985, Traes_6DL_31EE009851, Traes_6DL_32BCE46FE, Traes_6DL_3331558BA, Traes_6DL_3331558BA1, Traes_6DL_3374D6905, Traes_6DL_342E40B9A, Traes_6DL_344584AED, Traes_6DL_362A0041F, Traes_6DL_368E5ECD5, Traes_6DL_36ED21699, Traes_6DL_377580D50, Traes_6DL_388913F84, Traes_6DL_38B41C198, Traes_6DL_38C99FDEB, Traes_6DL_390A74340, Traes_6DL_39276DDB6, Traes_6DL_3AAAA4C04, Traes_6DL_3AAE464EA, Traes_6DL_3B2B24154, Traes_6DL_3B2EE54E4, Traes_6DL_3B8B49732, Traes_6DL_3B9E63F04,
Traes_6DL_3BF4523A7, Traes_6DL_3C3544A90, Traes_6DL_3D072DB07, Traes_6DL_3E51D4306, Traes_6DL_3E8CC7CF1, Traes_6DL_3ED4C3974, Traes_6DL_3F02A22E2, Traes_6DL_3F7FAE7F9, Traes_6DL_3FAF7D4A9, Traes_6DL_3FC2CA591, Traes_6DL_3FF8CE8E9, Traes_6DL_41A4CE766, Traes_6DL_4312D18CF, Traes_6DL_436C56DBB, Traes_6DL_43CF48E38, Traes_6DL_4464B08F6, Traes_6DL_448ED5FE6, Traes_6DL_459FEB335, Traes_6DL_45FA84C74, Traes_6DL_461005316, Traes_6DL_470D0083E, Traes_6DL_472B97393, Traes_6DL_47D687957, Traes_6DL_48712ED96, Traes_6DL_4AF1E2B10,
Traes_6DL_4BE3D1556, Traes_6DL_4C7745713, Traes_6DL_4CD7E2BBE, Traes_6DL_4DA1FADE8, Traes_6DL_4DFE8F771, Traes_6DL_4E727207F, Traes_6DL_4EB3C5C2E, Traes_6DL_4EB3C5C2E1, Traes_6DL_508A929E4, Traes_6DL_50C15DF89, Traes_6DL_5261C8B0B, Traes_6DL_534DC1B5D, Traes_6DL_535521683, Traes_6DL_53A9BA9CD, Traes_6DL_54527F2E6, Traes_6DL_548031FC3, Traes_6DL_552D41920, Traes_6DL_557D70172, Traes_6DL_55AA44312, Traes_6DL_55B96A9DC, Traes_6DL_55E306F22, Traes_6DL_58620B158, Traes_6DL_597235554, Traes_6DL_59DB06B9F, Traes_6DL_59ED23E3A,
Traes_6DL_5A798493E, Traes_6DL_5B1B3211E, Traes_6DL_5B1D4DBF5, Traes_6DL_5B240331E, Traes_6DL_5C4CCEFB4, Traes_6DL_5C7756C31, Traes_6DL_5CA0A526A, Traes_6DL_5E51A202E, Traes_6DL_5E7B1EA4D, Traes_6DL_5E941F383, Traes_6DL_5EB76ED40, Traes_6DL_5EDB25BE1, Traes_6DL_6055CD952, Traes_6DL_6184CB344, Traes_6DL_61A21CCA3, Traes_6DL_61AA02A3D, Traes_6DL_6254D3D64, Traes_6DL_62C36149A, Traes_6DL_638CCEE52, Traes_6DL_6397B4911, Traes_6DL_63F419296, Traes_6DL_6442754B1, Traes_6DL_64573D0A6, Traes_6DL_645F3CB95, Traes_6DL_654FA62C2,
Traes_6DL_65F7E09D2, Traes_6DL_65FE6E553, Traes_6DL_67E759393, Traes_6DL_69B5CEDE0, Traes_6DL_6AA267E0C, Traes_6DL_6ACC2BB43, Traes_6DL_6AEB2A3DF, Traes_6DL_6B6883C04, Traes_6DL_6BBA963FA, Traes_6DL_6C593B3E3, Traes_6DL_6CD3FD566, Traes_6DL_6CE682354, Traes_6DL_6D91926ED, Traes_6DL_6D9554B9C, Traes_6DL_6F5E06DB4, Traes_6DL_6F7AB4147, Traes_6DL_6F7AB41471, Traes_6DL_709D2230C, Traes_6DL_70F5FEBAA, Traes_6DL_714C5FC00, Traes_6DL_72BC214A5, Traes_6DL_732D674AD, Traes_6DL_73C84031F, Traes_6DL_743B2910D, Traes_6DL_75468CCAB,
Traes_6DL_765C26F04, Traes_6DL_766059215, Traes_6DL_7865543E0, Traes_6DL_7892214C8, Traes_6DL_7960654CF, Traes_6DL_7E4EE095C, Traes_6DL_7FBDCD7EC, Traes_6DL_7FFCFE6B2, Traes_6DL_81BBECB25, Traes_6DL_8220431F0, Traes_6DL_8348C51D7, Traes_6DL_83AF38CAC, Traes_6DL_841501441, Traes_6DL_84E14AD8D, Traes_6DL_850266B2A, Traes_6DL_8557FAE35, Traes_6DL_85DFCECB1, Traes_6DL_85F523079, Traes_6DL_865644EC4, Traes_6DL_87A465FEC, Traes_6DL_88259C187, Traes_6DL_885B97D07, Traes_6DL_8898A7FB0, Traes_6DL_89E04DF8E, Traes_6DL_8AAFCFEC8,
Traes_6DL_8AFCDA0CB, Traes_6DL_8B7AE5FF2, Traes_6DL_8BB85068F, Traes_6DL_8BB9C8AB8, Traes_6DL_8C9B1AD8A, Traes_6DL_8E875620A, Traes_6DL_8F09F62F7, Traes_6DL_8FE0CE2B4, Traes_6DL_9005A6EE5, Traes_6DL_90C88ED81, Traes_6DL_917E6755E, Traes_6DL_91B628FEA, Traes_6DL_926FB7650, Traes_6DL_93B0729F2, Traes_6DL_94E418822, Traes_6DL_961B6AFC5, Traes_6DL_962AA2917, Traes_6DL_963E5251D, Traes_6DL_96565C346, Traes_6DL_98F8D3629, Traes_6DL_991931CF9, Traes_6DL_9AA5F2917, Traes_6DL_9AACD64C4, Traes_6DL_9B3F464C91, Traes_6DL_9B4BD06C9,
Traes_6DL_9B72CC6A7, Traes_6DL_9B8566E29, Traes_6DL_9B9465CF5, Traes_6DL_9C29DEC89, Traes_6DL_9F263A3BF, Traes_6DL_9FA2A65AB, Traes_6DL_9FAE3F08F, Traes_6DL_A051926FC, Traes_6DL_A19C3ABDA, Traes_6DL_A2F962052, Traes_6DL_A388706AB, Traes_6DL_A3E5F9D7C, Traes_6DL_A426BBEBB, Traes_6DL_A4387A27F, Traes_6DL_A4492DF02, Traes_6DL_A578F1B4E, Traes_6DL_A58F6461B, Traes_6DL_A744706DE, Traes_6DL_A7CFB4617, Traes_6DL_A81DB821C, Traes_6DL_A913B5D8A1, Traes_6DL_A98074833, Traes_6DL_AA5224316, Traes_6DL_AA95B2246, Traes_6DL_AAE181FC9,
Traes_6DL_AAFBD5279, Traes_6DL_AB32F48EF, Traes_6DL_AB806B5E5, Traes_6DL_AC060BD8E, Traes_6DL_ADDAFE535, Traes_6DL_AF0A9560C, Traes_6DL_B01E3A7AA, Traes_6DL_B03FAFDA0, Traes_6DL_B0C13F955, Traes_6DL_B345D3963, Traes_6DL_B3D380E3B, Traes_6DL_B4645A879, Traes_6DL_B49D67B49, Traes_6DL_B564E88AB, Traes_6DL_B63C122DF, Traes_6DL_B67849C3E, Traes_6DL_B6D00581E, Traes_6DL_B84C51AE6, Traes_6DL_B99395E69, Traes_6DL_B9B8DFA34, Traes_6DL_B9F81F7EC, Traes_6DL_BA85EE462, Traes_6DL_BAB9FB31A, Traes_6DL_BAFA1343B, Traes_6DL_BB741D45B,
Traes_6DL_BBAC725C3, Traes_6DL_BBCCD5C79, Traes_6DL_BC09F297D, Traes_6DL_BC8B75A69, Traes_6DL_BC91B5A5E, Traes_6DL_BD6F626D5, Traes_6DL_BD842B321, Traes_6DL_BE568336E, Traes_6DL_C00712716, Traes_6DL_C0148F723, Traes_6DL_C035E2EAB, Traes_6DL_C12E32A60, Traes_6DL_C19D38605, Traes_6DL_C20FB9D01, Traes_6DL_C2BF14B7D, Traes_6DL_C318F67AD, Traes_6DL_C3FEE9DFF, Traes_6DL_C5EB69AAD, Traes_6DL_C5F05FFAD, Traes_6DL_C6080F5A2, Traes_6DL_C64103E40, Traes_6DL_C6DB8A2B8, Traes_6DL_C6EE19233, Traes_6DL_C7950F6D1, Traes_6DL_C8198CD4A,
Traes_6DL_C957FA95D, Traes_6DL_C96E2AD60, Traes_6DL_C9D547BF6, Traes_6DL_CA62F9544, Traes_6DL_CB24C57DF, Traes_6DL_CC47E7142, Traes_6DL_CC76E71CB, Traes_6DL_CCA52705A, Traes_6DL_CD89F442D, Traes_6DL_CDFDE8B3D, Traes_6DL_CE24C9379, Traes_6DL_CE6D0377D, Traes_6DL_CF376E046, Traes_6DL_CF7D4D7CA, Traes_6DL_CFEE687CF, Traes_6DL_D0622E217, Traes_6DL_D0A6C1B00, Traes_6DL_D0BE06357, Traes_6DL_D12A6B069, Traes_6DL_D1B5EA05F, Traes_6DL_D343E8C06, Traes_6DL_D47B05368, Traes_6DL_D50C690F7, Traes_6DL_D582C5427, Traes_6DL_D593C7919,
Traes_6DL_D65B5E33F, Traes_6DL_D71D8EDE8, Traes_6DL_D722B6E13, Traes_6DL_D75940162, Traes_6DL_D765BF1D7, Traes_6DL_D77071AD3, Traes_6DL_D8FAF314B, Traes_6DL_DAEDC33C5, Traes_6DL_DB3C9A55F, Traes_6DL_DB4DDFB82, Traes_6DL_DB4DDFB821, Traes_6DL_DC91E760F, Traes_6DL_DCC989DA7, Traes_6DL_DCE081922, Traes_6DL_DCE337D09, Traes_6DL_DE5D1D2FD, Traes_6DL_DF6A51F6A, Traes_6DL_DF6D94C4E, Traes_6DL_E04FEA3C3, Traes_6DL_E1A1D63D9, Traes_6DL_E1CEB78EC, Traes_6DL_E32E79B84, Traes_6DL_E3552E85E, Traes_6DL_E3F49A7F9, Traes_6DL_E3F8412B5,
Traes_6DL_E4826359D, Traes_6DL_E532B4426, Traes_6DL_E5423261A, Traes_6DL_E56964DA7, Traes_6DL_E6254AC97, Traes_6DL_E7AB8D99E, Traes_6DL_E84B04F49, Traes_6DL_E8A06D3F7, Traes_6DL_E8B30F862, Traes_6DL_E9B722006, Traes_6DL_EAC2C119B, Traes_6DL_EB6020454, Traes_6DL_EB63310F1, Traes_6DL_EB70B6EC21, Traes_6DL_ECAA4E26E, Traes_6DL_EE21B78FE, Traes_6DL_EE9625E89, Traes_6DL_EEF0D4C9C, Traes_6DL_EEF108310, Traes_6DL_EF6D5D4FA, Traes_6DL_EFFE45766, Traes_6DL_F1602E2D8, Traes_6DL_F16253948, Traes_6DL_F1BADAEB7, Traes_6DL_F1BADAEB71,
Traes_6DL_F1E787360, Traes_6DL_F1E889CE5, Traes_6DL_F2299F127, Traes_6DL_F23591A45, Traes_6DL_F28CD5554, Traes_6DL_F2F1B1D64, Traes_6DL_F48057867, Traes_6DL_F48A5E31E, Traes_6DL_F4F20589A, Traes_6DL_F65355E99, Traes_6DL_F7015CE89, Traes_6DL_F87EED8EC, Traes_6DL_F9179CEF0, Traes_6DL_F96912A2F, Traes_6DL_F97DA39AD, Traes_6DL_F9B541E62, Traes_6DL_F9DC99106, Traes_6DL_FB126FD7E, Traes_6DL_FB8754E4C, Traes_6DL_FC443E801, Traes_6DL_FD053E3A8, Traes_6DL_FD0D2AD54, Traes_6DL_FDEF19C52, Traes_6DL_FDF34AF3E, Traes_6DL_FE43CA801,
Traes_6DS_0077155BE, Traes_6DS_02839BCD3, Traes_6DS_03958A769, Traes_6DS_03B231497, Traes_6DS_0515A0974, Traes_6DS_05165CAE1, Traes_6DS_066F7755D, Traes_6DS_07853481B, Traes_6DS_07B4BBD87, Traes_6DS_09DDF826F, Traes_6DS_09E50610A, Traes_6DS_0ABC0F5EB, Traes_6DS_0B368B45D, Traes_6DS_0DE729568, Traes_6DS_0F1335DA2, Traes_6DS_10AF3149F, Traes_6DS_10AF3149F1, Traes_6DS_1188E0036, Traes_6DS_11D3FDCC9, Traes_6DS_125921257, Traes_6DS_146800223, Traes_6DS_152E971F8, Traes_6DS_15BC0DE00, Traes_6DS_17F8F7326, Traes_6DS_188C0F26E,
Traes_6DS_188F5C9A2, Traes_6DS_18C6E11D3, Traes_6DS_1965FC73E, Traes_6DS_1CC9DD1EC, Traes_6DS_1DBF87531, Traes_6DS_2249907AB, Traes_6DS_2532259B8, Traes_6DS_260771856, Traes_6DS_26310F0F6, Traes_6DS_26F885FEC, Traes_6DS_2AA316581, Traes_6DS_2B2F9C290, Traes_6DS_2B4DD9F90, Traes_6DS_2CF43465F, Traes_6DS_2D4C9B4C6, Traes_6DS_2D4EFFF3E, Traes_6DS_2D5421B49, Traes_6DS_2D5442E04, Traes_6DS_2D797E3ED, Traes_6DS_2DCB2162F, Traes_6DS_2ED8299A11, Traes_6DS_2F1995526, Traes_6DS_2FDAB3BA0, Traes_6DS_315CCC3AB, Traes_6DS_31EB1D256,
Traes_6DS_322D04736, Traes_6DS_3440F07E1, Traes_6DS_350AB7B02, Traes_6DS_379A1EE8B, Traes_6DS_38F105C68, Traes_6DS_39D78B2B5, Traes_6DS_3A1EA267A, Traes_6DS_3B0856CD9, Traes_6DS_3B66E5595, Traes_6DS_3BED5E17C, Traes_6DS_3F8F7DB62, Traes_6DS_3FB5A7717, Traes_6DS_3FEEFA0CA, Traes_6DS_40E4D92C1, Traes_6DS_422644406, Traes_6DS_425AC7525, Traes_6DS_432AE5CD2, Traes_6DS_43372C0A6, Traes_6DS_441638371, Traes_6DS_4C3311ED3, Traes_6DS_4DD2D9807, Traes_6DS_4E0833FB1, Traes_6DS_4E1ED9B0E, Traes_6DS_4FFB0E161, Traes_6DS_51C692BC1,
Traes_6DS_521329326, Traes_6DS_536814F70, Traes_6DS_55643F0F6, Traes_6DS_564251296, Traes_6DS_5878FA87F, Traes_6DS_5A1C3F7C4, Traes_6DS_5C6F70C32, Traes_6DS_5CD55B199, Traes_6DS_5D692576D, Traes_6DS_5DBF48560, Traes_6DS_5F1004AAF, Traes_6DS_60700BD59, Traes_6DS_60FD782AC, Traes_6DS_62213AC97, Traes_6DS_64DD7BAA2, Traes_6DS_65C9FD79A, Traes_6DS_689EA9035, Traes_6DS_69B3DEB0F, Traes_6DS_6A0696911, Traes_6DS_6B874EB85, Traes_6DS_6E7BA233C, Traes_6DS_6ECD63B95, Traes_6DS_718B6999D, Traes_6DS_71FC68F86, Traes_6DS_722D920AF,
Traes_6DS_72B4D1248, Traes_6DS_731D6507E, Traes_6DS_736C683F8, Traes_6DS_7469142ED, Traes_6DS_764EC2D49, Traes_6DS_768787FF4, Traes_6DS_773E12B84, Traes_6DS_7801A44F0, Traes_6DS_78211FFA0, Traes_6DS_78871A7EA, Traes_6DS_78BA48DB9, Traes_6DS_7979B425D, Traes_6DS_79B5AFE42, Traes_6DS_79BC66C99, Traes_6DS_7C389C178, Traes_6DS_7D3BEF6A9, Traes_6DS_7ECADBFD1, Traes_6DS_7F5EAFD9A, Traes_6DS_81AA78A29, Traes_6DS_82E1E85A4, Traes_6DS_83F0AF322, Traes_6DS_8436285E5, Traes_6DS_84B68884C, Traes_6DS_863EF220D, Traes_6DS_86EE120E6,
Traes_6DS_87E97B55C, Traes_6DS_883C011AD, Traes_6DS_89224B2D5, Traes_6DS_893F318A9, Traes_6DS_89C9025A4, Traes_6DS_8A0136580, Traes_6DS_8C9544AC8, Traes_6DS_8CB5C0B1E, Traes_6DS_8FE68061D, Traes_6DS_906717384, Traes_6DS_917F37B6F, Traes_6DS_91AFBD070, Traes_6DS_92693EC0A, Traes_6DS_9354E8627, Traes_6DS_93C7DA226, Traes_6DS_93C7DA2261, Traes_6DS_93F72DE87, Traes_6DS_9452342E3, Traes_6DS_9789F4EBF, Traes_6DS_9A2599CC3, Traes_6DS_9A50A63A9, Traes_6DS_9B2107C08, Traes_6DS_9B68C1F2A, Traes_6DS_9BBAA0C47, Traes_6DS_9BBDCC9F7,
Traes_6DS_9CE96E1E5, Traes_6DS_9D36E03C6, Traes_6DS_9D36E03C61, Traes_6DS_9DD64BD48, Traes_6DS_A170D5BF1, Traes_6DS_A490DF33E, Traes_6DS_A535D19F7, Traes_6DS_A68DC61AF, Traes_6DS_A6B89FCF4, Traes_6DS_A84036608, Traes_6DS_A8909D8E0, Traes_6DS_A8A0A8713, Traes_6DS_AB999987D, Traes_6DS_AC8D0D5AA, Traes_6DS_AD6AA9813, Traes_6DS_AD8F57649, Traes_6DS_AFCDCF3F8, Traes_6DS_AFF268B3B, Traes_6DS_B0201AFBC, Traes_6DS_B25465C97, Traes_6DS_B36029F4D, Traes_6DS_B551E20EA, Traes_6DS_B99EF3F73, Traes_6DS_BB1658EE2, Traes_6DS_BBBE06248,
Traes_6DS_BBED0F4A4, Traes_6DS_BCDF8B2A1, Traes_6DS_BD6C73516, Traes_6DS_BF460054E, Traes_6DS_BF71C1557, Traes_6DS_BFC4E8660, Traes_6DS_C01E12F20, Traes_6DS_C1F9EAF02, Traes_6DS_C2E0F7B0F, Traes_6DS_C3091355F, Traes_6DS_C39051FF6, Traes_6DS_C3E4CCAAC, Traes_6DS_C48509C38, Traes_6DS_C4D93239C, Traes_6DS_C5F8FFEBE, Traes_6DS_C858983B7, Traes_6DS_C89CDEA0E, Traes_6DS_C9D43F477, Traes_6DS_C9D764516, Traes_6DS_CA13407A0, Traes_6DS_CDB16CE3F, Traes_6DS_CE3DE16AC, Traes_6DS_D16DEECCB, Traes_6DS_D1AFFC860, Traes_6DS_D281B7D32,
Traes_6DS_D37F9D4C7, Traes_6DS_D8300E50E, Traes_6DS_D8750EB5A, Traes_6DS_D88092670, Traes_6DS_DB325C573, Traes_6DS_DDDDD4154, Traes_6DS_DE84493731, Traes_6DS_DEF2E0AA7, Traes_6DS_DF702DB91, Traes_6DS_E2939A3CD, Traes_6DS_E43F14117, Traes_6DS_E495A59D3, Traes_6DS_E609E56F7, Traes_6DS_E67F522F2, Traes_6DS_E745E946C, Traes_6DS_E9D8FA12F, Traes_6DS_EA69D7F14, Traes_6DS_EAB8901AD, Traes_6DS_EBBE8AE2A, Traes_6DS_EBC152F16, Traes_6DS_EF69BC747, Traes_6DS_F00EB2E01, Traes_6DS_F00EB2E011, Traes_6DS_F0694CB9C, Traes_6DS_F0FC6A475,
Traes_6DS_F17781189, Traes_6DS_F25440411, Traes_6DS_F359F2588, Traes_6DS_F3BC1C2DF, Traes_6DS_F3F6B85C2, Traes_6DS_F4451BD28, Traes_6DS_F664B2FA0, Traes_6DS_F765D4B5E, Traes_6DS_F78138578, Traes_6DS_F94515540, Traes_6DS_FA0614C65, Traes_6DS_FB434BB3C, Traes_6DS_FBB487C2F, Traes_7AL_0023B60FD, Traes_7AL_008BEAFDD, Traes_7AL_014D9E18A, Traes_7AL_01C8BD51A, Traes_7AL_03858230B, Traes_7AL_03E14BABE, Traes_7AL_043F7AE3F, Traes_7AL_051AEA32C, Traes_7AL_05AC81CDF, Traes_7AL_05FE74007, Traes_7AL_068FFF550, Traes_7AL_088A3A35F,
Traes_7AL_08B2A7BB2, Traes_7AL_093A793A0, Traes_7AL_094506A5A, Traes_7AL_09A36AAE41, Traes_7AL_09B72F6C1, Traes_7AL_0B424865F, Traes_7AL_0CFE6B74B, Traes_7AL_0D8CE421C, Traes_7AL_0DD4C9A6C, Traes_7AL_0FFE02C4C, Traes_7AL_10CDA1C0B, Traes_7AL_135129885, Traes_7AL_14A2B5C82, Traes_7AL_158E31A67, Traes_7AL_16CAC66ED, Traes_7AL_1784D5698, Traes_7AL_18EE69735, Traes_7AL_1A2E3CC90, Traes_7AL_1A2E3CC901, Traes_7AL_1A2E3CC902, Traes_7AL_1AAC457DA, Traes_7AL_1B1FBCDE4, Traes_7AL_1BAB53DCE, Traes_7AL_1C1A767D4, Traes_7AL_1C7BD24FB,
Traes_7AL_1D6532CA4, Traes_7AL_1D9152225, Traes_7AL_21DF0F04B, Traes_7AL_226028C17, Traes_7AL_22BBA29CE, Traes_7AL_233D0A42E, Traes_7AL_25850F96F, Traes_7AL_284F107A0, Traes_7AL_2B5610848, Traes_7AL_2BC455DB11, Traes_7AL_2FF386F35, Traes_7AL_303869441, Traes_7AL_30F5D9448, Traes_7AL_31F62D142, Traes_7AL_353A69D0F, Traes_7AL_361B330F3, Traes_7AL_37A04DC59, Traes_7AL_37A35A951, Traes_7AL_37EE7BB49, Traes_7AL_39C09F160, Traes_7AL_39E50A177, Traes_7AL_3C02C0206, Traes_7AL_3C614133C, Traes_7AL_3C8D25CCD, Traes_7AL_3DBF64372,
Traes_7AL_3F9F1FCBC, Traes_7AL_3FF4A81EE, Traes_7AL_44086C56B, Traes_7AL_4462EEC73, Traes_7AL_46EA905C1, Traes_7AL_47E292A21, Traes_7AL_480083BC2, Traes_7AL_4842B84BF, Traes_7AL_48612DFF5, Traes_7AL_49FCA115B, Traes_7AL_4A518CDE1, Traes_7AL_4C589C4BB, Traes_7AL_4F267DBCF, Traes_7AL_4F3563535, Traes_7AL_4F4A15171, Traes_7AL_4FB05FEC3, Traes_7AL_51738B693, Traes_7AL_5262BD5AE, Traes_7AL_5427988BA, Traes_7AL_56FDCE55A, Traes_7AL_570C9BD7F, Traes_7AL_593EA425F, Traes_7AL_5D4028AF1, Traes_7AL_5D8A7ACA8, Traes_7AL_5F518BA6A,
Traes_7AL_60BC522E3, Traes_7AL_610067281, Traes_7AL_612345325, Traes_7AL_612AA01DC, Traes_7AL_625C36B07, Traes_7AL_630734D1A, Traes_7AL_63D870B5F, Traes_7AL_65F481DB9, Traes_7AL_662851598, Traes_7AL_6BD32D7E6, Traes_7AL_6BEC325FA, Traes_7AL_6ED296411, Traes_7AL_71E2543AD, Traes_7AL_71F10575E, Traes_7AL_726C9C64E, Traes_7AL_75D3EAE8C, Traes_7AL_7637B6705, Traes_7AL_78288F981, Traes_7AL_787769413, Traes_7AL_7A73E11E5, Traes_7AL_7B2017846, Traes_7AL_7BA7CC8AF, Traes_7AL_7CC969251, Traes_7AL_7F9BCAA1B, Traes_7AL_8034612CB,
Traes_7AL_80967149B, Traes_7AL_82AF58D4C, Traes_7AL_871814FB8, Traes_7AL_8895EDF48, Traes_7AL_88E62840F, Traes_7AL_8931B66EC, Traes_7AL_893DEB3EB, Traes_7AL_89E0BA362, Traes_7AL_8B355A5AB, Traes_7AL_8C4A9BEBF, Traes_7AL_8F5339EAC, Traes_7AL_8F5E1B2C0, Traes_7AL_9138C61DB, Traes_7AL_92254B0D2, Traes_7AL_94E986FD4, Traes_7AL_96B58B349, Traes_7AL_96FC42415, Traes_7AL_994EA104D, Traes_7AL_9AD23808D, Traes_7AL_9F3DA9A7D, Traes_7AL_9FAFF225A, Traes_7AL_A00A370A4, Traes_7AL_A1EA63AD2, Traes_7AL_A3E22A171, Traes_7AL_A4251792E,
Traes_7AL_A5EB4F536, Traes_7AL_A61EECF0E, Traes_7AL_A62B0137C, Traes_7AL_A647529F4, Traes_7AL_A6D712A88, Traes_7AL_A701098F8, Traes_7AL_A75D5C56E, Traes_7AL_A7C5F0C23, Traes_7AL_A9F7F3170, Traes_7AL_AA81EE544, Traes_7AL_ACA11BE00, Traes_7AL_ADAC59D80, Traes_7AL_ADBB39E9C, Traes_7AL_AEFB16587, Traes_7AL_B046DA3CF, Traes_7AL_B0DAD3EF4, Traes_7AL_B1817743E, Traes_7AL_B1E569AA8, Traes_7AL_B3856EBB0, Traes_7AL_B4081DB55, Traes_7AL_B4A64C6EB, Traes_7AL_B6B0B7453, Traes_7AL_B6B3EFAC6, Traes_7AL_B72D3D89F, Traes_7AL_B7810831E,
Traes_7AL_B87F44A52, Traes_7AL_BAF59418A, Traes_7AL_BC00B0A9F, Traes_7AL_BEB29CE7C, Traes_7AL_C0947EE39, Traes_7AL_C0C01CA86, Traes_7AL_C30BEC9CE, Traes_7AL_C5650E573, Traes_7AL_C59F5E3BD, Traes_7AL_C6ECA121F, Traes_7AL_C6F3B0B7C, Traes_7AL_C84D25819, Traes_7AL_CA0186AF1, Traes_7AL_CC239739D, Traes_7AL_CC4FAE41F, Traes_7AL_CDA956087, Traes_7AL_CE76BC38A, Traes_7AL_D0189D4F6, Traes_7AL_D19489EF6, Traes_7AL_D3816CB44, Traes_7AL_D41925FB8, Traes_7AL_D76277F90, Traes_7AL_D7DF5B535, Traes_7AL_D8FF3FF19, Traes_7AL_DA0239FF0,
Traes_7AL_DA130E724, Traes_7AL_DAFE84FC0, Traes_7AL_DB8C89873, Traes_7AL_DBAE4ADC7, Traes_7AL_DD8BF58F7, Traes_7AL_DE742B153, Traes_7AL_DE76CB46D, Traes_7AL_E13883166, Traes_7AL_E14A72218, Traes_7AL_E287CFFC5, Traes_7AL_E29F805BB, Traes_7AL_E34303AF4, Traes_7AL_E375196AC, Traes_7AL_E6BB1BB71, Traes_7AL_E71884754, Traes_7AL_E71DEEF8F, Traes_7AL_E71F7A1FC, Traes_7AL_E82B36EE2, Traes_7AL_EA538BD77, Traes_7AL_EC780485C, Traes_7AL_EDC1EA26B, Traes_7AL_EDC1EA26B1, Traes_7AL_EE4B3FBC7, Traes_7AL_EF5BCB860, Traes_7AL_F046FDB9E,
Traes_7AL_F0A57C0C2, Traes_7AL_F23E0C3EC, Traes_7AL_F36D340F4, Traes_7AL_F3DE370E2, Traes_7AL_F55F2FD79, Traes_7AL_F5620757F, Traes_7AL_F70DA9639, Traes_7AL_F9A606201, Traes_7AL_F9F75598F, Traes_7AL_FA983723C, Traes_7AL_FAB3B8591, Traes_7AL_FB3D3DE34, Traes_7AL_FDF10C76E, Traes_7AS_011FD2FF3, Traes_7AS_012456226, Traes_7AS_018972013, Traes_7AS_01CE436FF, Traes_7AS_01FC30BE1, Traes_7AS_037120867, Traes_7AS_03F466DDB, Traes_7AS_0535EFFBE, Traes_7AS_067BEC7B5, Traes_7AS_0689E792C, Traes_7AS_0696B899B, Traes_7AS_07948E1ED,
Traes_7AS_083B62ECE, Traes_7AS_090FDB9B1, Traes_7AS_0B0DC9CE5, Traes_7AS_0BE651186, Traes_7AS_0C5AE05BA, Traes_7AS_0C6DA60D5, Traes_7AS_0C70395CB, Traes_7AS_0DCB4D03F, Traes_7AS_0F019FB93, Traes_7AS_0F0291904, Traes_7AS_109D0BF06, Traes_7AS_1135BEC74, Traes_7AS_13803E495, Traes_7AS_13B014806, Traes_7AS_160EEE9A4, Traes_7AS_1AE0BA521, Traes_7AS_1B5210197, Traes_7AS_1B52101971, Traes_7AS_1B650A058, Traes_7AS_1C3E590B9, Traes_7AS_1D7969D3E, Traes_7AS_1DF12C790, Traes_7AS_1FFE61FEF, Traes_7AS_20F383D33, Traes_7AS_243EB0988,
Traes_7AS_253CD9243, Traes_7AS_274B1B16C, Traes_7AS_28F6458D3, Traes_7AS_2AAF32566, Traes_7AS_2BB950094, Traes_7AS_2D1970A51, Traes_7AS_2E34BE24F, Traes_7AS_2E71FF758, Traes_7AS_2F023334C, Traes_7AS_2FC05C50E, Traes_7AS_300D88FD5, Traes_7AS_30F35F888, Traes_7AS_319963623, Traes_7AS_33B69C96D, Traes_7AS_33C351B5C, Traes_7AS_34E62B4D9, Traes_7AS_357FE98BE, Traes_7AS_36E85FA63, Traes_7AS_3A59419F1, Traes_7AS_3AB25BFAB, Traes_7AS_3B66B513A, Traes_7AS_3BBFC8859, Traes_7AS_3EA2B7307, Traes_7AS_40217426D, Traes_7AS_408C3E0F7,
Traes_7AS_40984D058, Traes_7AS_41F388401, Traes_7AS_42927FF78, Traes_7AS_4AB766903, Traes_7AS_4AF584818, Traes_7AS_4C254E892, Traes_7AS_4DF6B448E, Traes_7AS_507BD0A58, Traes_7AS_515610AE1, Traes_7AS_515D4A118, Traes_7AS_53D56950A, Traes_7AS_53E1C2845, Traes_7AS_54CBF74FB, Traes_7AS_57DF73E28, Traes_7AS_584C9BC12, Traes_7AS_58A3F9BE8, Traes_7AS_59F39D24C, Traes_7AS_5D02AD4FE, Traes_7AS_5D84FA56B, Traes_7AS_5F09CD9B3, Traes_7AS_5F31DACE1, Traes_7AS_61114500F, Traes_7AS_61CBE720C, Traes_7AS_63EDF80FB, Traes_7AS_64AE147D1,
Traes_7AS_64C50CBD5, Traes_7AS_65AC83624, Traes_7AS_6A3252157, Traes_7AS_6BB29FB77, Traes_7AS_6C09E619F, Traes_7AS_6E4C4FD49, Traes_7AS_6EB9366BA, Traes_7AS_712114E89, Traes_7AS_714D2116D, Traes_7AS_71541512F, Traes_7AS_7164B14C3, Traes_7AS_7277A5D47, Traes_7AS_7317CD058, Traes_7AS_732FDB7F5, Traes_7AS_7404ED04E, Traes_7AS_74AE4AC80, Traes_7AS_757104857, Traes_7AS_75AD1275F, Traes_7AS_75BFE1ED91, Traes_7AS_781B697B2, Traes_7AS_78AA2B553, Traes_7AS_7A7C1D8B7, Traes_7AS_7B01F44E7, Traes_7AS_7BA04A04F, Traes_7AS_7BF04E4E6,
Traes_7AS_7C67B7A93, Traes_7AS_7D84AE46E, Traes_7AS_7D9AE6E09, Traes_7AS_7E39DDA85, Traes_7AS_7F024E361, Traes_7AS_800D443F5, Traes_7AS_808877026, Traes_7AS_81AE2D41B, Traes_7AS_8336BE8C1, Traes_7AS_833EEDCFF, Traes_7AS_8344D4F43, Traes_7AS_872951CAD, Traes_7AS_87D068627, Traes_7AS_884E046B9, Traes_7AS_88C3673B0, Traes_7AS_8991045B3, Traes_7AS_89A7A8339, Traes_7AS_8AC1F55C6, Traes_7AS_8C087A1F7, Traes_7AS_8C28E8DA1, Traes_7AS_8CA2DF440, Traes_7AS_8D34699D7, Traes_7AS_8D4BB7C85, Traes_7AS_8E7623358, Traes_7AS_8EFEFAD53,
Traes_7AS_8F3E1D4EE, Traes_7AS_9122DBC44, Traes_7AS_9206BEE69, Traes_7AS_921883BE6, Traes_7AS_922145467, Traes_7AS_925C9ADA4, Traes_7AS_938494986, Traes_7AS_942B68A6E, Traes_7AS_95E09D2FF, Traes_7AS_961F1236B, Traes_7AS_9681CE02B, Traes_7AS_96A285B52, Traes_7AS_96CEAC192, Traes_7AS_96FE1E652, Traes_7AS_9703AD036, Traes_7AS_98A923E4D, Traes_7AS_98E84ECBE, Traes_7AS_9993B16CE, Traes_7AS_9AADF9399, Traes_7AS_9AB6D9A31, Traes_7AS_9F337BB2C, Traes_7AS_A061B52AD, Traes_7AS_A3CC7900C, Traes_7AS_A6F7A75B9, Traes_7AS_A70A185F1,
Traes_7AS_A84ABE6EF, Traes_7AS_ABFC3C7E2, Traes_7AS_AC1EE309F, Traes_7AS_ACB267ACA, Traes_7AS_AD77EC825, Traes_7AS_ADA1F67FF, Traes_7AS_AE277A1F3, Traes_7AS_AE277A1F31, Traes_7AS_AE6E00849, Traes_7AS_AEBBB2DDE, Traes_7AS_AF7434175, Traes_7AS_B02ACB9E8, Traes_7AS_B261ECC85, Traes_7AS_B39DF1E58, Traes_7AS_B3A7443B3, Traes_7AS_B406A98B1, Traes_7AS_B77C9DE4D, Traes_7AS_B8B7D3BF9, Traes_7AS_B9AB23B80, Traes_7AS_BA050204B, Traes_7AS_BAD262E31, Traes_7AS_BBF20AC5E, Traes_7AS_BD633B175, Traes_7AS_BE336DC2E, Traes_7AS_C2D2014A8,
Traes_7AS_C4D2A06AC, Traes_7AS_C6D54DA2D, Traes_7AS_C9FAD8A6A, Traes_7AS_CA48D4C70, Traes_7AS_CB2A9275C, Traes_7AS_CB5C10D02, Traes_7AS_CC1A823C5, Traes_7AS_CD71E1810, Traes_7AS_CDB8353251, Traes_7AS_CE2838D3F, Traes_7AS_CED5D3F7B, Traes_7AS_CF83EC708, Traes_7AS_CFE4AA5A6, Traes_7AS_D10F8AE1F, Traes_7AS_D23F54AD71, Traes_7AS_D2DD24BF3, Traes_7AS_D4B4D8D6C, Traes_7AS_D4F03387A, Traes_7AS_D624D9E4D, Traes_7AS_D6415CA11, Traes_7AS_D74D1F17A, Traes_7AS_D87C46DD61, Traes_7AS_D9C6AC2A0, Traes_7AS_D9EC114FE, Traes_7AS_DA93FCA8D,
Traes_7AS_DE627AE1C, Traes_7AS_DF9A9B7BF1, Traes_7AS_E01C5BF0A, Traes_7AS_E0CFEBBBE, Traes_7AS_E1FB41361, Traes_7AS_E574A15F0, Traes_7AS_E79D4E79C, Traes_7AS_E86FB0B19, Traes_7AS_E8E92285C, Traes_7AS_E974CD901, Traes_7AS_E9B2BDDE7, Traes_7AS_EAB27E725, Traes_7AS_EC75E7941, Traes_7AS_ECBB6F731, Traes_7AS_ECCE470AF, Traes_7AS_ECE4D9470, Traes_7AS_ECE4D94701, Traes_7AS_ECE4D94702, Traes_7AS_EF3448F91, Traes_7AS_EF42EFE34, Traes_7AS_EFD173FDB, Traes_7AS_F15CD856D, Traes_7AS_F1E42E424, Traes_7AS_F307776D7, Traes_7AS_F4277987D,
Traes_7AS_F4CB56A84, Traes_7AS_F568FCBF1, Traes_7AS_F627F2ED4, Traes_7AS_F69BFB93E, Traes_7AS_F6D17C029, Traes_7AS_F7BA8C654, Traes_7AS_F8A38C781, Traes_7AS_F8CC07140, Traes_7AS_F91D8701E, Traes_7AS_F93491C0E, Traes_7AS_FA60CBD21, Traes_7AS_FBD1B7831, Traes_7AS_FC0A3A1AC, Traes_7AS_FC70C2546, Traes_7AS_FDAB4F643, Traes_7AS_FFA145407, Traes_7BL_008C00447, Traes_7BL_03741F576, Traes_7BL_0685FA634, Traes_7BL_07C81E65D, Traes_7BL_07CB426B4, Traes_7BL_07D74FD2A, Traes_7BL_096916DC5, Traes_7BL_0C2221400, Traes_7BL_0CB2E0275,
Traes_7BL_0CC83A972, Traes_7BL_0CF58CF4E, Traes_7BL_0E8D2DEC6, Traes_7BL_0F1408688, Traes_7BL_0F30583C3, Traes_7BL_1140EF871, Traes_7BL_163B451D7, Traes_7BL_165F37E7C, Traes_7BL_1ABD4C835, Traes_7BL_1EF051BA2, Traes_7BL_202D717CB, Traes_7BL_22BD62116, Traes_7BL_25381F605, Traes_7BL_25AC7420A, Traes_7BL_2A5898CFE, Traes_7BL_2CBA3F098, Traes_7BL_2E8D51D7B, Traes_7BL_2EA642B89, Traes_7BL_2F813B344, Traes_7BL_315DF751A, Traes_7BL_31D07F7DD, Traes_7BL_32D057953, Traes_7BL_332F41BCA, Traes_7BL_3430202B3, Traes_7BL_369527295
